Vitamins and Cofactor Biosynthesis in Oceanicaulis alexandrii DSM 11625
Subsystem of EMBL GEMs Oceanicaulis alexandrii DSM 11625, a genome-scale metabolic model of Oceanicaulis alexandrii DSM 11625. It holds 6 reactions and 3 genes.
The model file names no subsystems; reactions are grouped by the subsystem or pathway that their identifiers have in BiGG, VMH, KEGG or MetaCyc, so a group may be only a fragment of its pathway.

1. Acyl Carrier Protein Synthase (ACPS), EC 3.6.1.-
   CoA + H2O -> 2 H+ + Pantetheine 4'-phosphate + Adenosine 3',5'-bisphosphate  (cytosol)
   Genes: WP_022700207.1

2. Oxygen Independent coproporphyrinogen-III oxidase (CPPPGOAN2)
   2 S-Adenosyl-L-methionine + Coproporphyrinogen III + 2 NADPH + 2 Ferredoxin (oxidized form 4:2) -> 2 CO2 + 2 5'-Deoxyadenosine + 2 H+ + 2 L-Methionine + 2 NADP+ + Protoporphyrinogen IX + 2 Ferredoxin (reduced form 4:2)  (cytosol)
   Genes: WP_022700915.1

3. Hydroxymethylpyrimidine kinase (CTP) (HMPK2)
   4-Amino-5-hydroxymethyl-2-methylpyrimidine + CTP -> 4-Amino-2-methyl-5-phosphomethylpyrimidine + CDP + H+  (cytosol)
   Genes: WP_022700383.1

4. Hydroxymethylpyrimidine kinase (UTP) (HMPK3)
   4-Amino-5-hydroxymethyl-2-methylpyrimidine + UTP -> 4-Amino-2-methyl-5-phosphomethylpyrimidine + H+ + UDP  (cytosol)
   Genes: WP_022700383.1

5. Hydroxymethylpyrimidine kinase (GTP) (HMPK4)
   4-Amino-5-hydroxymethyl-2-methylpyrimidine + GTP -> 4-Amino-2-methyl-5-phosphomethylpyrimidine + GDP + H+  (cytosol)
   Genes: WP_022700383.1

6. Phosphopantothenate-cysteine ligase (PPNCL), EC 6.3.2.5
   D-4'-Phosphopantothenate + CTP + L-Cysteine -> N-((R)-4-Phosphopantothenoyl)-L-cysteine + CDP + H+ + Phosphate  (cytosol)